Organism: Tripterygium wilfordii
Source: MapMan bin assignment (PLAZA 5.0)

Genes assigned to this bin (1):
- TWI23G0534

MapMan bin: Vesicle trafficking > ER export trafficking > vesicle tethering > TRAPP-I tethering complex > component TRAPPC1/BET5
Identifier: 22.1.3.1.1
Parent bin: Vesicle trafficking > ER export trafficking > vesicle tethering > TRAPP-I tethering complex
